Organism: Allium sativum
Source: MapMan bin assignment (PLAZA 5.0)

Genes assigned to this bin (4):
Asa1G04854, Asa4G01138, Asa4G01140, Asa4G06399

MapMan bin: Amino acid metabolism > biosynthesis > pyruvate family > pyruvate-derived amino acids > acetolactate synthase complex > regulatory subunit
Identifier: 4.1.3.2.1.2
Parent bin: Amino acid metabolism > biosynthesis > pyruvate family > pyruvate-derived amino acids > acetolactate synthase complex
